A KEGG organism pathway
Organism: Octopus bimaculoides (California two-spot octopus) (Eukaryotes > Animals > other Protostomes > Mollusks)
The steps and any description are KEGG's general ones. This genome's genes are matched to them by orthology.

## Interactions and regulation (reference wiring, genes placed by orthology)
* Key: -> activation, -| inhibition, => induced expression, =| repressed expression, --- binding, -+- dissociation, ..> indirect effect, -/- lost interaction, ... state change.
* 106878699 [ZNF143_76] --- 106873592 [HCFC1]
* 106873592 [HCFC1] => 106878149 [MMACHC] group (106878149 [MMACHC], 106878150 [MMACHC], 106878154 [MMACHC], 106880449 [MMACHC])
* 106873671 [MMAB] -> Cob(II)alamin (binding/association)
* Cobamide coenzyme -> 106881069 [MUT]
* Cobamide coenzyme --- 106871244 [MMAA]
* 106871244 [MMAA] --- 106881069 [MUT]
* Hydroxocobalamin/Cyanocobalamin/Methylcobalamin -> 106878149 [MMACHC] group (binding/association)
* Cob(II)alamin --- 106877216 [MMADHC]
* Cob(II)alamin -> 106877216 [MMADHC] (binding/association)
* 106877216 [MMADHC] ... Cob(II)alamin
* [Methionine synthase]-cob(II)alamin -> 106882104 [MTRR] (binding/association)

## Genes
* 106875759: probable lysosomal cobalamin transporter [K14617]
* 106881589: lysosomal cobalamin transporter ABCD4 isoform X1 [K05678; EC 7.6.2.8]
* 106878149: cyanocobalamin reductase / alkylcobalamin dealkylase [K14618; EC 1.16.1.6, 2.5.1.151]
* 106878150: cyanocobalamin reductase / alkylcobalamin dealkylase isoform X1 [K14618; EC 1.16.1.6, 2.5.1.151]
* 106878154: cyanocobalamin reductase / alkylcobalamin dealkylase [K14618; EC 1.16.1.6, 2.5.1.151]
* 106880449: cyanocobalamin reductase / alkylcobalamin dealkylase [K14618; EC 1.16.1.6, 2.5.1.151]
* 106877216: cobalamin trafficking protein CblD isoform X1 [K26006]
* 106873671: corrinoid adenosyltransferase MMAB [K00798; EC 2.5.1.17]
* 106871244: methylmalonic aciduria type A protein, mitochondrial [K07588; EC 3.6.5.-]
* 106881069: methylmalonyl-CoA mutase, mitochondrial [K01847; EC 5.4.99.2]
* 106882104: methionine synthase reductase isoform X1 [K00597; EC 1.16.1.8]
* 106884474: methionine synthase isoform X1 [K00548; EC 2.1.1.13]
* 106878699: zinc finger protein 76 [K20828]
* 106873592: host cell factor 2 [K14966]
* 106872407: peroxiredoxin-1 [K13279; EC 1.11.1.24]

This pathway is Cobalamin transport and metabolism - Octopus bimaculoides (California two-spot octopus).
KEGG pathway obi04980
Class: Organismal Systems > Digestive system
